Organism: Petroclostridium X23, genome GCF_030013905.1 (Clostridia); 4 of 8 orthologous groups of one pathway present.

- PlsC, 1-acyl-sn-glycerol-3-phosphate acyltransferase (COG0204; EC 2.3.1.51): QKW49_RS01470 (WP_282865823.1, 194 aa), QKW49_RS08020 (WP_282867030.1, 224 aa)
  a 1-acyl-sn-glycero-3-phosphate + an acyl-CoA = a 1,2-diacyl-sn-glycero-3-phosphate + CoA
- CdsA, CDP-diglyceride synthetase (COG0575; EC 2.7.7.41): QKW49_RS24795 (WP_282865315.1, 268 aa)
  a 1,2-diacyl-sn-glycero-3-phosphate + CTP + H(+) = a CDP-1,2-diacyl-sn-glycerol + diphosphate
- PgsA, Phosphatidylglycerophosphate synthase (COG0558; EC 2.7.8.5): QKW49_RS01125 (WP_282865760.1, 179 aa), QKW49_RS07025 (WP_282866835.1, 188 aa)
  a CDP-1,2-diacyl-sn-glycerol + sn-glycerol 3-phosphate = a 1,2-diacyl-sn-glycero-3-phospho-(1'-sn-glycero-3'-phosphate) + CMP + H(+)
- PgpB, Membrane-associated phospholipid phosphatase (COG0671; EC 3.1.3.27): QKW49_RS05990 (WP_282866642.1, 180 aa)
  a 1,2-diacyl-sn-glycero-3-phospho-(1'-sn-glycero-3'-phosphate) + H2O = a 1,2-diacyl-sn-glycero-3-phospho-(1'-sn-glycerol) + phosphate
Not found in this genome: PlsB (COG2937), Cls (COG1502), Psd (COG0688), PgpA (COG1267)

Pathway or system: Phospholipid biosynthesis.
